L-threonine biosynthesis in Nitrosopumilus zosterae

Class: Amino-acid biosynthesis. Proteins placed by automatic annotation (unreviewed entries).

Sub-pathway: L-threonine from L-aspartate
Step 1 of 5: aspartate kinase (EC 2.7.2.4). Genes: NZNM25_17260 (A0A2S2KTZ0)
  L-aspartate + ATP = 4-phospho-L-aspartate + ADP [RHEA:23776]
Step 4 of 5: homoserine kinase (EC 2.7.1.39). Genes: thrB (NZNM25_18170, A0A2S2KTR9)
  L-homoserine + ATP = O-phospho-L-homoserine + ADP + H(+) [RHEA:13985]
Step 5 of 5: threonine synthase (EC 4.2.3.1). Genes: thrC1 (NZNM25_15430, A0A2S2KSW5)
  O-phospho-L-homoserine + H2O = L-threonine + phosphate [RHEA:10840]

Not placed at a step:
Other members. Genes: NZNM25_01640 (A0A2S2KNW8), NZNM25_15810 (A0A2S2KSY7)
